Lipid metabolism > glycerolipid biosynthesis > phosphatidate > endoplasmic reticulum phosphatidate biosynthesis > NAD-dependent glycerol-3-phosphate dehydrogenase
Salvia bowleyana, MapMan bin assignment (PLAZA 5.0)

Identifier: 5.2.1.2.1
Parent bin: Lipid metabolism > glycerolipid biosynthesis > phosphatidate > endoplasmic reticulum phosphatidate biosynthesis

Genes assigned to this bin (4):
SalBow5G0037, SalBow6G5633, SalBow5G0130, SalBow6G6100
